Protein translocation > nucleus > nucleocytoplasmic transport > nuclear pore complex (NPC) > central subcomplex
Magnolia biondii, MapMan bin assignment (PLAZA 5.0)

Identifier: 23.5.1.1.6
Parent bin: Protein translocation > nucleus > nucleocytoplasmic transport > nuclear pore complex (NPC)
Child terms with annotated genes: Protein translocation > nucleus > nucleocytoplasmic transport > nuclear pore complex (NPC) > central subcomplex > nucleoporin (NUP98) (2); Protein translocation > nucleus > nucleocytoplasmic transport > nuclear pore complex (NPC) > central subcomplex > nucleoporin (NUP62) (1); Protein translocation > nucleus > nucleocytoplasmic transport > nuclear pore complex (NPC) > central subcomplex > nucleoporin (NUP58) (1); Protein translocation > nucleus > nucleocytoplasmic transport > nuclear pore complex (NPC) > central subcomplex > nucleoporin (NUP54) (1); Protein translocation > nucleus > nucleocytoplasmic transport > nuclear pore complex (NPC) > central subcomplex > nucleoporin (NUP35) (1)

Protein translocation > nucleus > nucleocytoplasmic transport > nuclear pore complex (NPC) > central subcomplex > nucleoporin (NUP98) (2):
- MBI18_g03861_MAGBIO
- MBI18_g28921_MAGBIO

Protein translocation > nucleus > nucleocytoplasmic transport > nuclear pore complex (NPC) > central subcomplex > nucleoporin (NUP62) (1):
- MBI05_g14240_MAGBIO

Protein translocation > nucleus > nucleocytoplasmic transport > nuclear pore complex (NPC) > central subcomplex > nucleoporin (NUP58) (1):
- MBI16_g19897_MAGBIO

Protein translocation > nucleus > nucleocytoplasmic transport > nuclear pore complex (NPC) > central subcomplex > nucleoporin (NUP54) (1):
MBI11_g07451_MAGBIO

Protein translocation > nucleus > nucleocytoplasmic transport > nuclear pore complex (NPC) > central subcomplex > nucleoporin (NUP35) (1):
- MBI01_g42890_MAGBIO
